Organism: Medicago truncatula. PlantSEED functional roles with their genes and reactions; genes were assigned by protein similarity to curated Arabidopsis enzymes.

UDP-sulfoquinovose synthase (EC 3.13.1.1)
  genes: Medtr7g090510.2
  H2O + UDP-6-sulfoquinovose => UDP-glucose + Sulfite
Omega-6 fatty acid desaturase (EC 1.14.19.-)
  genes: Medtr2g460790.1, Medtr4g130980.1, Medtr7g093200.1, Medtr1g111880.1, Medtr1g054035.1
  O2 + Donor-H2 + Oleoyl-groups <=> 2 H2O + Acceptor + Linoleoyl-groups
  1-(9Z-octadecenoyl)-2-(7Z,10Z-hexadecadienoyl)-3-O-beta-D-galactosyl-sn-glycerol <=> 2 H+ + 1-(9Z,12Z-octadecadienoyl)-2-(7Z,10Z-hexadecadienoyl)-3-O-beta-D-galactosyl-sn-glycerol
  1-(9Z,12Z,15Z-octadecatrienoyl)-2-(7Z-hexadecenoyl)-3-O-beta-D-galactosyl-sn-glycerol <=> 2 H+ + 1-(9Z,12Z,15Z-octadecatrienoyl)-2-(7Z,10Z-hexadecadienoyl)-3-O-beta-D-galactosyl-sn-glycerol
  1-(9Z-octadecenoyl)-2-(7Z,10Z,13Z-hexadecatrienoyl)-3-O-beta-D-galactosyl-sn-glycerol <=> 2 H+ + 1-(9Z,12Z-octadecadienoyl)-2-(7Z,10Z,13Z-hexadecatrienoyl)-3-O-beta-D-galactosyl-sn-glycerol
  1-18:1-2-16:0-digalactosyldiacylglycerol <=> 2 H+ + 1-18:2-2-16:0-digalactosyldiacylglycerol
  1-(9Z-octadecenoyl)-2-(7Z-hexadecenoyl)-3-O-beta-D-galactosyl-sn-glycerol, <=> 2 H+ + 1-(9Z,12Z-octadecadienoyl)-2-(7Z-hexadecenoyl)-3-O-beta-D-galactosyl-sn-glycerol
  1-(9Z-octadecenoyl)-2-(7Z-hexadecenoyl)-3-O-beta-D-galactosyl-sn-glycerol, <=> 2 H+ + 1-(9Z-octadecenoyl)-2-(7Z,10Z-hexadecadienoyl)-3-O-beta-D-galactosyl-sn-glycerol
  1-(9Z-octadecenoyl)-2-(3E-hexadecenoyl)-sn-glycero-3-phospho-(1'-sn-glycerol) <=> 2 H+ + 1-(9Z,12Z-octadecadienoyl)-2-(3E-hexadecenoyl)-sn-glycero-3-phospho-(1'-sn-glycerol)
  1-(9Z,12Z-octadecadienoyl)-2-(7Z-hexadecenoyl)-3-O-beta-D-galactosyl-sn-glycerol <=> 2 H+ + 1-(9Z,12Z-octadecadienoyl)-2-(7Z,10Z-hexadecadienoyl)-3-O-beta-D-galactosyl-sn-glycerol
  1-(9Z-octadecenoyl)-2-hexadecanoyl-3-O-beta-D-galactosyl-sn-glycerol <=> 2 H+ + 1-(9Z,12Z-octadecadienoyl)-2-hexadecanoyl-3-O-beta-D-galactosyl-sn-glycerol
  1-18:1-2-16:0-phosphatidylglycerol <=> 2 H+ + 1-(9Z,12Z-octadecadienoyl)-2-hexadecanoyl-sn-glycero-3-phospho-(1'-sn-glycerol)
Omega-3 fatty acid desaturase (EC 1.14.19.-)
  genes: Medtr4g015630.1, Medtr7g068780.1, Medtr3g464330.1, Medtr5g071170.1
  1,2-(9Z,12Z-octadecadienoyl)-3-O-beta-D-galactosyl-sn-glycerol <=> 2 H+ + 1-(9Z,12Z-octadecadienoyl)-2-(9Z,12Z,15Z-octadecatrienoyl)-3-O-beta-D-galactosyl-sn-glycerol
  1-16:0-2-18:2-digalactosyldiacylglycerol <=> 2 H+ + 1-16:0-2-18:3-digalactosyldiacylglycerol
  1-(9Z,12Z-octadecadienoyl)-2-hexadecanoyl-3-O-beta-D-galactosyl-sn-glycerol <=> 2 H+ + 1-(9Z,12Z,15Z-octadecatrienoyl)-2-hexadecanoyl-3-O-beta-D-galactosyl-sn-glycerol
  1-(9Z,12Z-octadecadienoyl)-2-(7Z,10Z-hexadecadienoyl)-3-O-beta-D-galactosyl-sn-glycerol <=> 2 H+ + 1-(9Z,12Z,15Z-octadecatrienoyl)-2-(7Z,10Z-hexadecadienoyl)-3-O-beta-D-galactosyl-sn-glycerol
  1-(9Z,12Z-octadecadienoyl)-2-(9Z,12Z,15Z-octadecatrienoyl)-3-O-beta-D-galactosyl-sn-glycerol <=> 2 H+ + 1,2-(9Z,12Z,15Z-octadecatrienoyl)-3-O-beta-D-galactosyl-sn-glycerol
  1-18:2-2-16:0-digalactosyldiacylglycerol <=> 2 H+ + 1-18:3-2-16:0-digalactosyldiacylglycerol
  1-(9Z,12Z-octadecenoyl)-2-(9Z,12Z,15Z-octadecatrienoyl)-3-O-[alpha-D-galactosyl-(1->6)-O-beta-D-galactosyl]-sn-glycerol <=> 2 H+ + 1,2-(9Z,12Z,15Z-octadecatrienoyl)-3-O-[alpha-D-galactosyl-(1->6)-O-beta-D-galactosyl]-sn-glycerol
  1,2-(9Z,12Z-octadecadienoyl)-3-O-[alpha-D-galactosyl-(1->6)-O-beta-D-galactosyl]-sn-glycerol <=> 2 H+ + 1-18:3-2-18:2-digalactosyldiacylglycerol
  1-(9Z,12Z-octadecadienoyl)-2-(7Z-hexadecenoyl)-3-O-beta-D-galactosyl-sn-glycerol <=> 2 H+ + 1-(9Z,12Z,15Z-octadecatrienoyl)-2-(7Z-hexadecenoyl)-3-O-beta-D-galactosyl-sn-glycerol
  1,2-(9Z,12Z-octadecadienoyl)-3-O-[alpha-D-galactosyl-(1->6)-O-beta-D-galactosyl]-sn-glycerol <=> 2 H+ + 1-(9Z,12Z-octadecenoyl)-2-(9Z,12Z,15Z-octadecatrienoyl)-3-O-[alpha-D-galactosyl-(1->6)-O-beta-D-galactosyl]-sn-glycerol
  1-(9Z,12Z-octadecadienoyl)-2-(7Z,10Z-hexadecadienoyl)-3-O-beta-D-galactosyl-sn-glycerol <=> 2 H+ + 1-(9Z,12Z-octadecadienoyl)-2-(7Z,10Z,13Z-hexadecatrienoyl)-3-O-beta-D-galactosyl-sn-glycerol
  1-(9Z,12Z-octadecadienoyl)-2-hexadecanoyl-sn-glycero-3-phospho-(1'-sn-glycerol) <=> 2 H+ + 1-(9Z,12Z,15Z-octadecatrienoyl)-2-hexadecanoyl-sn-glycero-3-phospho-(1'-sn-glycerol)
  1-(9Z,12Z,15Z-octadecatrienoyl)-2-(7Z,10Z-hexadecadienoyl)-3-O-beta-D-galactosyl-sn-glycerol <=> 2 H+ + 1-(9Z,12Z,15Z-octadecatrienoyl)-2-(7Z,10Z,13Z-hexadecatrienoyl)-3-O-beta-D-galactosyl-sn-glycerol
  1-(9Z,12Z-octadecadienoyl)-2-(3E-hexadecenoyl)-sn-glycero-3-phospho-(1'-sn-glycerol) <=> 2 H+ + 1-(9Z,12Z,15Z-octadecatrienoyl)-2-(3E-hexadecenoyl)-sn-glycero-3-phospho-(1'-sn-glycerol)
  1,2-(9Z,12Z-octadecadienoyl)-3-O-beta-D-galactosyl-sn-glycerol <=> 2 H+ + 1-18:3-2-18:2-monogalactosyldiacylglycerol
  1-18:3-2-18:2-monogalactosyldiacylglycerol <=> 2 H+ + 1,2-(9Z,12Z,15Z-octadecatrienoyl)-3-O-beta-D-galactosyl-sn-glycerol
  1-(9Z-octadecenoyl)-2-(7Z,10Z-hexadecadienoyl)-3-O-beta-D-galactosyl-sn-glycerol <=> 2 H+ + 1-(9Z-octadecenoyl)-2-(7Z,10Z,13Z-hexadecatrienoyl)-3-O-beta-D-galactosyl-sn-glycerol
  1-18:3-2-18:2-digalactosyldiacylglycerol <=> 2 H+ + 1,2-(9Z,12Z,15Z-octadecatrienoyl)-3-O-[alpha-D-galactosyl-(1->6)-O-beta-D-galactosyl]-sn-glycerol
  1-(9Z,12Z-octadecadienoyl)-2-(7Z,10Z,13Z-hexadecatrienoyl)-3-O-beta-D-galactosyl-sn-glycerol <=> 2 H+ + 1-(9Z,12Z,15Z-octadecatrienoyl)-2-(7Z,10Z,13Z-hexadecatrienoyl)-3-O-beta-D-galactosyl-sn-glycerol
Palmitoyl-monogalactosyldiacylglycerol delta-7 desaturase (EC 1.14.19.-)
  genes: Medtr4g010150.1
  1-(9Z,12Z-octadecadienoyl)-2-hexadecanoyl-3-O-beta-D-galactosyl-sn-glycerol <=> 2 H+ + 1-(9Z,12Z-octadecadienoyl)-2-(7Z-hexadecenoyl)-3-O-beta-D-galactosyl-sn-glycerol
  1-(9Z,12Z,15Z-octadecatrienoyl)-2-hexadecanoyl-3-O-beta-D-galactosyl-sn-glycerol <=> 2 H+ + 1-(9Z,12Z,15Z-octadecatrienoyl)-2-(7Z-hexadecenoyl)-3-O-beta-D-galactosyl-sn-glycerol
  1-(9Z-octadecenoyl)-2-hexadecanoyl-3-O-beta-D-galactosyl-sn-glycerol <=> 2 H+ + 1-(9Z-octadecenoyl)-2-(7Z-hexadecenoyl)-3-O-beta-D-galactosyl-sn-glycerol,
Digalactosyldiacylglycerol synthase (EC 2.4.1.241)
  genes: Medtr7g106250.1, Medtr1g057700.1, Medtr7g076400.1, Medtr1g047640.1, Medtr6g091670.1
  1-(9Z,12Z-octadecadienoyl)-2-hexadecanoyl-3-O-beta-D-galactosyl-sn-glycerol + UDP-D-galactopyranose <=> UDP + H+ + 1-18:2-2-16:0-digalactosyldiacylglycerol
  1-(9Z-octadecenoyl)-2-hexadecanoyl-3-O-beta-D-galactosyl-sn-glycerol + UDP-D-galactopyranose <=> UDP + H+ + 1-18:1-2-16:0-digalactosyldiacylglycerol
  1-(9Z,12Z,15Z-octadecatrienoyl)-2-hexadecanoyl-3-O-beta-D-galactosyl-sn-glycerol + UDP-D-galactopyranose <=> UDP + H+ + 1-18:3-2-16:0-digalactosyldiacylglycerol
Monogalactosyldiacylglycerol synthase (EC 2.4.1.46)
  genes: Medtr4g115920.1, Medtr1g013650.2, Medtr8g027715.1
  UDP-galactose + 1,2-Diacyl-sn-glycerol <=> UDP + H+ + D-Galactosyl-12-diacyl-glycerols
UDP-sulfoquinovose:DAG sulfoquinovosyltransferase (EC 2.4.1.-)
  genes: Medtr7g067340.1, Medtr4g015260.1
  UDP-6-sulfoquinovose + 1,2-Diacyl-sn-glycerol <=> UDP + H+ + SULFOQUINOVOSYLDIACYLGLYCEROL

PlantSEED subsystem: Glycosylglycerides biosynthesis.
Class: Lipids
MetaCyc pathways covered: galactolipid biosynthesis I; glycolipid desaturation; sulfoquinovosyl diacylglycerol biosynthesis